A KEGG organism pathway
Organism: Azospirillum thiophilum (Prokaryotes > Bacteria > Alphaproteobacteria > Azospirillum)
Projected from a reference pathway through KEGG orthologs, so not all of it need apply to this organism.

[Reactions]
2-Chloromaleylacetate => 2-Maleylacetate. 2-Chloromaleylacetate + NADH <=> 2-Maleylacetate + NAD+ + Cl- (R05355, EC 1.3.1.32). Catalysed by maleylacetate reductase: AL072_26845.
2,5-Dichloro-carboxymethylenebut-2-en-4-olide => 2,5-Dichloro-4-oxohex-2-enedioate. 2,5-Dichloro-carboxymethylenebut-2-en-4-olide + H2O <=> 2,5-Dichloro-4-oxohex-2-enedioate (R06835, EC 3.1.1.45). Catalysed by carboxymethylenebutenolidase: AL072_12875.
2,5-Dichloro-4-oxohex-2-enedioate => 2-Chloro-3-oxoadipate. 2,5-Dichloro-4-oxohex-2-enedioate + 2 NADH + 2 H+ <=> 2-Chloro-3-oxoadipate + Hydrochloric acid + 2 NAD+ (R06848, EC 1.3.1.32). Catalysed by maleylacetate reductase: AL072_26845.
Chloroacetic acid => Glycolate. Chloroacetic acid + H2O <=> Glycolate + Hydrochloric acid (R05287, EC 3.8.1.2, 3.8.1.3). Catalysed by 2-haloacid dehalogenase: AL072_26445; haloacetate dehalogenase: AL072_18885.
cis-2-Chloro-4-carboxymethylenebut-2-en-1,4-olide => 2-Chloromaleylacetate. cis-2-Chloro-4-carboxymethylenebut-2-en-1,4-olide + H2O <=> 2-Chloromaleylacetate (R05511, EC 3.1.1.45). Catalysed by carboxymethylenebutenolidase: AL072_12875.
trans-4-Carboxymethylenebut-2-en-4-olide => 2-Maleylacetate. trans-4-Carboxymethylenebut-2-en-4-olide + H2O <=> 2-Maleylacetate (R06838, EC 3.1.1.45). Catalysed by carboxymethylenebutenolidase: AL072_12875.
cis-4-Carboxymethylenebut-2-en-4-olide => 2-Maleylacetate. cis-4-Carboxymethylenebut-2-en-4-olide + H2O <=> 2-Maleylacetate (R03893, EC 3.1.1.45). Catalysed by carboxymethylenebutenolidase: AL072_12875.
Protoanemonin => cis-Acetylacrylate. Protoanemonin + H2O <=> cis-Acetylacrylate (R05510, EC 3.1.1.45). Catalysed by carboxymethylenebutenolidase: AL072_12875.
2,3,5-Trichlorodienelactone => 2,3,5-Trichloromaleylacetate. 2,3,5-Trichlorodienelactone + H2O <=> 2,3,5-Trichloromaleylacetate (R09136, EC 3.1.1.45). Catalysed by carboxymethylenebutenolidase: AL072_12875.
2,3,5-Trichloromaleylacetate => 2,4-Dichloro-3-oxoadipate. 2,3,5-Trichloromaleylacetate + 2 NADH + 2 H+ <=> 2,4-Dichloro-3-oxoadipate + 2 NAD+ + Hydrochloric acid (R09137, EC 1.3.1.32). Catalysed by maleylacetate reductase: AL072_26845.
2,3,5-Trichloromaleylacetate => 2,4-Dichloro-3-oxoadipate. 2,3,5-Trichloromaleylacetate + 2 NADPH + 2 H+ <=> 2,4-Dichloro-3-oxoadipate + 2 NADP+ + Hydrochloric acid (R09138, EC 1.3.1.32). Catalysed by maleylacetate reductase: AL072_26845.

The pathway described above: Chlorocyclohexane and chlorobenzene degradation - Azospirillum thiophilum
KEGG pathway ati00361
Class: Metabolism > Xenobiotics biodegradation and metabolism
